Bifidobacterium breve 689b: enzymatic reactions outside pathways, EC 1.17

Source: Bifidobacterium_breve_689b_PGDB

Reactions:
- a ribonucleoside diphosphate + a reduced thioredoxin => a 2'-deoxyribonucleoside 5'-diphosphate + an oxidized thioredoxin + H2O (EC 1.17.4.1; RIBONUCLEOSIDE-DIP-REDUCTI-RXN)
   enzyme: Ribonucleoside-diphosphate reductase subunit beta nrdF2, encoded by nrdF2 (KFKCNJGC_01958)
   enzyme: Ribonucleoside-diphosphate reductase subunit alpha 1, encoded by nrdE1 (KFKCNJGC_01960)
- CTP + a reduced thioredoxin => dCTP + an oxidized thioredoxin + H2O (EC 1.17.4.2; RXN-21264)
   enzyme: Anaerobic ribonucleoside-triphosphate reductase, encoded by nrdD (KFKCNJGC_01500)
- a ribonucleoside triphosphate + a reduced thioredoxin => a 2'-deoxyribonucleoside 5'-triphosphate + an oxidized thioredoxin + H2O (EC 1.17.4.2; 1.17.4.2-RXN)
   enzyme: Anaerobic ribonucleoside-triphosphate reductase, encoded by nrdD (KFKCNJGC_01500)
- GTP + a reduced thioredoxin => dGTP + an oxidized thioredoxin + H2O (EC 1.17.4.2; RXN-21263)
   enzyme: Anaerobic ribonucleoside-triphosphate reductase, encoded by nrdD (KFKCNJGC_01500)
- ATP + a reduced thioredoxin => dATP + an oxidized thioredoxin + H2O (EC 1.17.4.2; RXN-21262)
   enzyme: Anaerobic ribonucleoside-triphosphate reductase, encoded by nrdD (KFKCNJGC_01500)
- UTP + a reduced thioredoxin => dUTP + an oxidized thioredoxin + H2O (EC 1.17.4.2; RXN-21265)
   enzyme: Anaerobic ribonucleoside-triphosphate reductase, encoded by nrdD (KFKCNJGC_01500)
